Pathway: Biotin metabolism - Thalassomonas haliotis
KEGG pathway that00780
Organism: Thalassomonas haliotis (Prokaryotes > Bacteria > other Gammaproteobacteria > Thalassomonas)
Derived from the reference map by orthology, which does not show that the pathway is active here.
Class: Metabolism > Metabolism of cofactors and vitamins

Biotin (vitamin H or vitamin B7) is the essential cofactor of biotin-dependent carboxylases, such as pyruvate carboxylase and acetyl-CoA carboxylase. Mammals cannot synthesize biotin, while in bacteria, fungi, and plants it is synthesized from pimelate thioester through different pathways. In E. coli and many organisms, pimelate thioester is derived from malonyl-ACP. The pathway starts with the methylation to malonyl-ACP methyl ester, followed by the fatty acid chain elongation cycle to form pimeloyl-ACP methyl ester, which is then demethylated to form pimeloyl-ACP. Pimeloyl-ACP is converted to biotin through the final four steps in the biotin bicyclic ring assembly, which are conserved among biotin-producing organisms. In B. subtilis, biotin is derived from pimeloyl-ACP formed by oxidative cleavage of long-chain acyl-ACPs. Some bacteria synthesize biotin from pimeloyl-CoA derived from pimelate. Biotin is covalently attached to biotin-dependent carboxylase by biotin protein ligase, also known as holocarboxylase synthase in mammals, to form an active holocarboxylase. After degradation of the biotinylated carboxylase into biocytin, it is further degraded by biotinidase to release free biotin, which is recycled in holocarboxylase synthesis. Biotin is catabolized by beta-oxidation of the valeric acid side chain or oxidation of sulfur in the heterocyclic ring.

## Biotin biosynthesis, pimeloyl-ACP/CoA => biotin (module M00123, complete in this genome)
1. Pimeloyl-[acyl-carrier protein] => 8-Amino-7-oxononanoate. Pimeloyl-[acyl-carrier protein] + L-Alanine <=> 8-Amino-7-oxononanoate + Acyl-carrier protein + CO2 (R10124, EC 2.3.1.47). Catalysed by 8-amino-7-oxononanoate synthase: H3N35_12940.
2. New starting compound: Pimeloyl-CoA => 8-Amino-7-oxononanoate. Pimeloyl-CoA + L-Alanine <=> 8-Amino-7-oxononanoate + CoA + CO2 (R03210, EC 2.3.1.47). Catalysed by 8-amino-7-oxononanoate synthase: H3N35_12940.
3. 8-Amino-7-oxononanoate => 7,8-Diaminononanoate. S-Adenosyl-L-methionine + 8-Amino-7-oxononanoate <=> S-Adenosyl-4-methylthio-2-oxobutanoate + 7,8-Diaminononanoate (R03231, EC 2.6.1.62). Catalysed by adenosylmethionine---8-amino-7-oxononanoate aminotransferase: bioA (H3N35_12930).
4. 7,8-Diaminononanoate => Dethiobiotin. ATP + 7,8-Diaminononanoate + CO2 <=> ADP + Orthophosphate + Dethiobiotin (R03182, EC 6.3.3.3). Catalysed by dethiobiotin synthetase: bioD (H3N35_12950).
5. Dethiobiotin => Biotin. Dethiobiotin + Sulfur donor + 2 S-Adenosyl-L-methionine + 2 e- + 2 H+ <=> Biotin + 2 L-Methionine + 2 5'-Deoxyadenosine (R01078, EC 2.8.1.6). Catalysed by biotin synthase: bioB (H3N35_12935).

## Pimeloyl-ACP biosynthesis, BioC-BioH pathway, malonyl-ACP => pimeloyl-ACP (module M00572, partly present)
1. Malonyl-[acyl-carrier protein] => Malonyl-[acp] methyl ester. S-Adenosyl-L-methionine + Malonyl-[acyl-carrier protein] <=> S-Adenosyl-L-homocysteine + Malonyl-[acp] methyl ester (R09543, EC 2.1.1.197). Catalysed by malonyl-CoA O-methyltransferase: bioC (H3N35_12945).
2. Malonyl-[acp] methyl ester => 3-Ketoglutaryl-[acp] methyl ester. Malonyl-[acp] methyl ester + Malonyl-[acyl-carrier protein] <=> 3-Ketoglutaryl-[acp] methyl ester + CO2 + Acyl-carrier protein (R10115, EC 2.3.1.179, 2.3.1.41). Catalysed by 3-oxoacyl-[acyl-carrier-protein] synthase I: fabB (H3N35_09275); 3-oxoacyl-[acyl-carrier-protein] synthase II: fabF (H3N35_15890).
3. 3-Ketoglutaryl-[acp] methyl ester => 3-Hydroxyglutaryl-[acp] methyl ester. 3-Ketoglutaryl-[acp] methyl ester + NADPH + H+ <=> 3-Hydroxyglutaryl-[acp] methyl ester + NADP+ (R10116, EC 1.1.1.100). Catalysed by 3-oxoacyl-[acyl-carrier protein] reductase: fabG (H3N35_15900), H3N35_16595, H3N35_18140, H3N35_19945.
4. 3-Hydroxyglutaryl-[acp] methyl ester => Enoylglutaryl-[acp] methyl ester. 3-Hydroxyglutaryl-[acp] methyl ester <=> Enoylglutaryl-[acp] methyl ester + H2O (R10117, EC 4.2.1.59). Catalysed by 3-hydroxyacyl-[acyl-carrier-protein] dehydratase: fabZ (H3N35_19435).
5. Enoylglutaryl-[acp] methyl ester => Glutaryl-[acp] methyl ester. Reaction R10118. No gene is listed for this step.
6. Glutaryl-[acp] methyl ester => 3-Ketopimeloyl-[acp] methyl ester. Glutaryl-[acp] methyl ester + Malonyl-[acyl-carrier protein] <=> 3-Ketopimeloyl-[acp] methyl ester + CO2 + Acyl-carrier protein (R10119, EC 2.3.1.179, 2.3.1.41). Catalysed by 3-oxoacyl-[acyl-carrier-protein] synthase I: fabB; 3-oxoacyl-[acyl-carrier-protein] synthase II: fabF.
7. 3-Ketopimeloyl-[acp] methyl ester => 3-Hydroxypimeloyl-[acp] methyl ester. 3-Ketopimeloyl-[acp] methyl ester + NADPH + H+ <=> 3-Hydroxypimeloyl-[acp] methyl ester + NADP+ (R10120, EC 1.1.1.100). Catalysed by 3-oxoacyl-[acyl-carrier protein] reductase: fabG, H3N35_16595, H3N35_18140, H3N35_19945.
8. 3-Hydroxypimeloyl-[acp] methyl ester => Enoylpimeloyl-[acp] methyl ester. 3-Hydroxypimeloyl-[acp] methyl ester <=> Enoylpimeloyl-[acp] methyl ester + H2O (R10121, EC 4.2.1.59). Catalysed by 3-hydroxyacyl-[acyl-carrier-protein] dehydratase: fabZ.
9. Enoylpimeloyl-[acp] methyl ester => Pimeloyl-[acyl-carrier protein] methyl ester. Reaction R10122. No gene is listed for this step.
10. Pimeloyl-[acyl-carrier protein] methyl ester => Pimeloyl-[acyl-carrier protein]. Pimeloyl-[acyl-carrier protein] methyl ester + H2O <=> Pimeloyl-[acyl-carrier protein] + Methanol (R09725, EC 3.1.1.85). Catalysed by pimeloyl-[acyl-carrier protein] methyl ester esterase: bioH (H3N35_26220).

## Further reactions
- 8-Amino-7-(carboxyamino)nonanoate => Dethiobiotin. 8-Amino-7-(carboxyamino)nonanoate + ATP <=> Dethiobiotin + ADP + Orthophosphate (R12934, EC 6.3.3.3). Catalysed by dethiobiotin synthetase: bioD.
- Biotin => Biotinyl-5'-AMP. ATP + Biotin <=> Diphosphate + Biotinyl-5'-AMP (R01074, EC 6.3.4.15). Catalysed by BirA family transcriptional regulator, biotin operon repressor / biotin---[acetyl-CoA-carboxylase] ligase: birA (H3N35_25600).
- Biotinyl-5'-AMP => Holo-[carboxylase]. Biotinyl-5'-AMP + Apo-[carboxylase] <=> AMP + Holo-[carboxylase] (R05145, EC 6.3.4.15). Catalysed by BirA family transcriptional regulator, biotin operon repressor / biotin---[acetyl-CoA-carboxylase] ligase: birA.

## Compounds on the reference map, across all species
L-Lysine; Urea; Biotin; 7,8-Diaminononanoate; Pimeloyl-CoA; 8-Amino-7-oxononanoate; Malonyl-[acyl-carrier protein]; Biotinyl-CoA; Dethiobiotin; Pimelate; Biocytin; Biotinyl-5'-AMP; Holo-[carboxylase]; Malonyl-[acp] methyl ester; Pimeloyl-[acyl-carrier protein]; Pimeloyl-[acyl-carrier protein] methyl ester; 3-Ketoglutaryl-[acp] methyl ester; 3-Hydroxyglutaryl-[acp] methyl ester; Enoylglutaryl-[acp] methyl ester; Glutaryl-[acp] methyl ester; 3-Ketopimeloyl-[acp] methyl ester; 3-Hydroxypimeloyl-[acp] methyl ester; Enoylpimeloyl-[acp] methyl ester; Bisnorbiotin; Tetranorbiotin; Biotin sulfoxide; Biotin sulfone; Long-chain acyl-[acyl-carrier protein]; 8-Amino-7-(carboxyamino)nonanoate

## Modules complete in this genome
- Biotin biosynthesis, pimeloyl-ACP/CoA => biotin (M00123)

## Related pathways
- Fatty acid biosynthesis; Lysine degradation
